Organism: Arachis duranensis
Source: PlantRegMap
Method: promoter scan with the factor's binding motif, no further support

Genes with the motif in their promoter (621):
Aradu.0124J, Aradu.01PFD, Aradu.02HPB, Aradu.02ZKU, Aradu.03GSH, Aradu.047VN, Aradu.05LIY, Aradu.07IAJ, Aradu.07JT4, Aradu.085LG, Aradu.09PNJ, Aradu.09SBV, Aradu.0B0D2, Aradu.0D2PX, Aradu.0E6YI, Aradu.0M8MM, Aradu.0NY83, Aradu.0Q24B, Aradu.0Q9GS, Aradu.0RW41, Aradu.0WU0I, Aradu.108ZP, Aradu.12VDJ, Aradu.158JQ, Aradu.15X2A,
Aradu.170DJ, Aradu.17R9J, Aradu.18XUI, Aradu.19A28, Aradu.1F4NN, Aradu.1H68Z, Aradu.1L99Z, Aradu.1M0CF, Aradu.1N8XR, Aradu.1TI2R, Aradu.20C0X, Aradu.227HP, Aradu.23YFK, Aradu.24NBV, Aradu.25585, Aradu.273JY, Aradu.28ZLL, Aradu.29FBT, Aradu.2A1JH, Aradu.2A24V, Aradu.2I32N, Aradu.2IG4B, Aradu.2K04Y, Aradu.2M4L7, Aradu.2N5T0,
Aradu.2V0VG, Aradu.2V4UA, Aradu.2V91Q, Aradu.2XT61, Aradu.2Z0LN, Aradu.30T5Z, Aradu.31PM4, Aradu.32TXX, Aradu.34LZV, Aradu.35WGP, Aradu.365PU, Aradu.36UYV, Aradu.36YC0, Aradu.37N5F, Aradu.37TB5, Aradu.3A52X, Aradu.3H0BN, Aradu.3HK8U, Aradu.3IM1W, Aradu.3IN9Q, Aradu.3J7LQ, Aradu.3JZ9I, Aradu.3K0NI, Aradu.3KF1I, Aradu.3N5ZX,
Aradu.3N6NA, Aradu.3Q7E3, Aradu.3Y8LK, Aradu.43CIZ, Aradu.46LB0, Aradu.472P6, Aradu.47T7Y, Aradu.4DZ5R, Aradu.4FG99, Aradu.4I4U6, Aradu.4KN39, Aradu.4M072, Aradu.4Q01N, Aradu.4US62, Aradu.4VN8I, Aradu.4XP0Q, Aradu.4ZD6C, Aradu.51HWI, Aradu.52G5L, Aradu.54U61, Aradu.55ZSU, Aradu.56JU6, Aradu.583N0, Aradu.5B569, Aradu.5BD4V,
Aradu.5IY98, Aradu.5L5FW, Aradu.5MM8H, Aradu.5N374, Aradu.5Q1K7, Aradu.5Q7U7, Aradu.5R0HC, Aradu.5RD5S, Aradu.5S4NZ, Aradu.5T969, Aradu.5W5MS, Aradu.5Y5P2, Aradu.5YD67, Aradu.5Z6VA, Aradu.5Z7MM, Aradu.61FTP, Aradu.61FU3, Aradu.61W2G, Aradu.62VMC, Aradu.63EET, Aradu.63IYT, Aradu.657DW, Aradu.67H00, Aradu.68B8I, Aradu.6963G,
Aradu.6EX51, Aradu.6JU5H, Aradu.6MB6E, Aradu.6T7HV, Aradu.6V2WY, Aradu.6WC7F, Aradu.6WP5B, Aradu.6XT5I, Aradu.6Y13G, Aradu.71KHE, Aradu.7233H, Aradu.73ZLX, Aradu.77KDE, Aradu.77Q5G, Aradu.79FM0, Aradu.79P2D, Aradu.7A6JJ, Aradu.7AB5W, Aradu.7JR4N, Aradu.7KH4Z, Aradu.7L5GB, Aradu.7M5RR, Aradu.7P4X8, Aradu.7SF7H, Aradu.7TJ0A,
Aradu.7X3WY, Aradu.7XC4Z, Aradu.81973, Aradu.81LXC, Aradu.82KWN, Aradu.84MS6, Aradu.87371, Aradu.88DVA, Aradu.891AV, Aradu.8AT25, Aradu.8CB01, Aradu.8DR0J, Aradu.8G81K, Aradu.8HI00, Aradu.8I585, Aradu.8JQ1E, Aradu.8LS6S, Aradu.8N53R, Aradu.8N9NJ, Aradu.8S0BF, Aradu.8TU5G, Aradu.8UF31, Aradu.8UL0Z, Aradu.8Z41T, Aradu.90D6L,
Aradu.91JGK, Aradu.93DCC, Aradu.942ZP, Aradu.945W4, Aradu.94Q69, Aradu.94UYW, Aradu.95PSE, Aradu.95XPJ, Aradu.9631L, Aradu.970W1, Aradu.97NB9, Aradu.98ZMC, Aradu.99G6F, Aradu.9CU19, Aradu.9ES8Y, Aradu.9L0DU, Aradu.9NR8A, Aradu.9R2ZP, Aradu.9S26B, Aradu.9TG6F, Aradu.9Y73E, Aradu.A3TK2, Aradu.A4EM9, Aradu.A8VIJ, Aradu.A9LN9,
Aradu.A9QB9, Aradu.AH0MZ, Aradu.AH5QJ, Aradu.AL413, Aradu.ALL9T, Aradu.AQL3G, Aradu.AS4J5, Aradu.AXP1M, Aradu.AY6EP, Aradu.B0REH, Aradu.B2Z42, Aradu.B37AA, Aradu.B4RFH, Aradu.B5WG1, Aradu.B7RN0, Aradu.BC4NW, Aradu.BE0T8, Aradu.BFI4G, Aradu.BFR7P, Aradu.BGD6L, Aradu.BM5PJ, Aradu.BT8WT, Aradu.C442U, Aradu.C61GI, Aradu.C6NPQ,
Aradu.C6PDC, Aradu.C6PYH, Aradu.C6VT4, Aradu.C70HW, Aradu.C826W, Aradu.C9RZ4, Aradu.CB8LP, Aradu.CBZ5I, Aradu.CH74S, Aradu.CI6DE, Aradu.CIS5W, Aradu.CK0W6, Aradu.CU903, Aradu.CY6H1, Aradu.CZE0M, Aradu.D0K2K, Aradu.D12RA, Aradu.D20ES, Aradu.D2MSY, Aradu.D39VJ, Aradu.D6ANH, Aradu.D6G1G, Aradu.D71FL, Aradu.D7PA9, Aradu.D8TXM,
Aradu.D9Q3U, Aradu.DB2R5, Aradu.DB65S, Aradu.DDD48, Aradu.DFE9K, Aradu.DG1B0, Aradu.DIN6F, Aradu.DJ0H7, Aradu.DV1EL, Aradu.DX9QE, Aradu.DYF0M, Aradu.E01RJ, Aradu.E2WKW, Aradu.E4IE7, Aradu.E5M95, Aradu.E6676, Aradu.E6YUV, Aradu.E87W3, Aradu.EB2XX, Aradu.ECQ2V, Aradu.EG2K3, Aradu.EJS4C, Aradu.EK988, Aradu.EL623, Aradu.EN5DH,
Aradu.EP425, Aradu.ES9F5, Aradu.EUH5E, Aradu.EX20N, Aradu.EY0QV, Aradu.EZU9P, Aradu.F1JZ5, Aradu.F22JT, Aradu.F37LP, Aradu.F5K8Q, Aradu.F6EEQ, Aradu.F76CT, Aradu.F7JII, Aradu.F99CN, Aradu.FA47Y, Aradu.FC4MN, Aradu.FEY0N, Aradu.FH1KM, Aradu.FL9HS, Aradu.FMD5G, Aradu.FW5YD, Aradu.FWZ0U, Aradu.G0NBN, Aradu.G0NV4, Aradu.G2Y6M,
Aradu.G353R, Aradu.G6ISN, Aradu.G6U2W, Aradu.G7DXA, Aradu.G7RL1, Aradu.G7YEW, Aradu.G89CP, Aradu.GBS9S, Aradu.GD973, Aradu.GFZ1X, Aradu.GIN82, Aradu.GJ4Q0, Aradu.GK38A, Aradu.GL4WT, Aradu.GQ059, Aradu.GS1LY, Aradu.GS2C9, Aradu.GU0Z2, Aradu.GU1PW, Aradu.GVE3Y, Aradu.GWX4H, Aradu.GY90Y, Aradu.H1H36, Aradu.H2IAV, Aradu.H36S4,
Aradu.H386H, Aradu.H62ZL, Aradu.H79Q1, Aradu.H8ZFN, Aradu.HB0SB, Aradu.HBT8X, Aradu.HBW24, Aradu.HD2NG, Aradu.HHL1H, Aradu.HPR83, Aradu.HX36X, Aradu.HX9PW, Aradu.HZ2XN, Aradu.HZL2S, Aradu.I0MJX, Aradu.I3WWV, Aradu.I5AYE, Aradu.I5SE4, Aradu.I6WW3, Aradu.I98S9, Aradu.I9SPE, Aradu.I9U5I, Aradu.IE5XP, Aradu.IF1FB, Aradu.IG7XW,
Aradu.IL0GW, Aradu.ILW4M, Aradu.IN2S6, Aradu.IQ9RB, Aradu.IQK2T, Aradu.ISD6F, Aradu.IT29W, Aradu.ITE66, Aradu.IVE8F, Aradu.IZ0CE, Aradu.IZ7V8, Aradu.IZZ0U, Aradu.J36CM, Aradu.J49L2, Aradu.J4FDW, Aradu.J5N9U, Aradu.J8NWR, Aradu.JA0IN, Aradu.JB39Y, Aradu.JB8YB, Aradu.JG4VA, Aradu.JK51Z, Aradu.JL3GU, Aradu.JQQ3G, Aradu.JT2U1,
Aradu.JV19Z, Aradu.JV1UI, Aradu.JY4XB, Aradu.K1FPA, Aradu.K421D, Aradu.K48ZV, Aradu.K4F2Q, Aradu.K7SKE, Aradu.K7WG6, Aradu.K8R4G, Aradu.KA19N, Aradu.KC0GC, Aradu.KD4ZS, Aradu.KE2BF, Aradu.KEY3H, Aradu.KJL92, Aradu.KQ845, Aradu.KR8L4, Aradu.KTC22, Aradu.KTC5B, Aradu.KW8L6, Aradu.L0TKE, Aradu.L3K73, Aradu.L3UB6, Aradu.L5QU2,
Aradu.L60QQ, Aradu.L7AWD, Aradu.L80FI, Aradu.LG2SB, Aradu.LG8GZ, Aradu.LHY8R, Aradu.LS3YX, Aradu.LUK4A, Aradu.LWV1C, Aradu.M0DC4, Aradu.M140C, Aradu.M1U5G, Aradu.M2URK, Aradu.M4U01, Aradu.M7EBU, Aradu.MEC8Q, Aradu.MH3IV, Aradu.MJA96, Aradu.MJB83, Aradu.MMG1D, Aradu.MSF78, Aradu.MZH1V, Aradu.N08YD, Aradu.N549Z, Aradu.N6JBQ,
Aradu.N9N6T, Aradu.NB07R, Aradu.NB5FX, Aradu.NE8U1, Aradu.NF2EY, Aradu.NG4LQ, Aradu.NGI1G, Aradu.NHH3R, Aradu.NND87, Aradu.NU7E7, Aradu.NVQ3Q, Aradu.NZ4WV, Aradu.P0MQQ, Aradu.P1J6X, Aradu.P38LI, Aradu.P6666, Aradu.P6GJ2, Aradu.P8596, Aradu.P8NUI, Aradu.PA4I5, Aradu.PHM8Q, Aradu.PP2S4, Aradu.PV9V4, Aradu.PXP24, Aradu.Q0UXC,
Aradu.Q2LYP, Aradu.Q2T2Z, Aradu.Q5RHC, Aradu.Q5RXT, Aradu.Q9V1R, Aradu.QB5AE, Aradu.QCA0Y, Aradu.QFD13, Aradu.QG2PF, Aradu.QM0FS, Aradu.QM1YM, Aradu.QS09M, Aradu.QTQ5I, Aradu.QX7IX, Aradu.QY7MG, Aradu.R03U9, Aradu.R2NVX, Aradu.R46CR, Aradu.R53R7, Aradu.R57KJ, Aradu.R5HFH, Aradu.R9QAM, Aradu.RA9K8, Aradu.RC8N3, Aradu.RG7TU,
Aradu.RGB1G, Aradu.RHI8U, Aradu.RP84M, Aradu.RS0GS, Aradu.RT2GZ, Aradu.RVP3T, Aradu.S0VR2, Aradu.S337S, Aradu.S49YD, Aradu.S5FWG, Aradu.S5XS2, Aradu.S8Y3J, Aradu.S8ZTL, Aradu.SIH82, Aradu.SIK9X, Aradu.SKI52, Aradu.SL0KN, Aradu.SMZ9F, Aradu.STH91, Aradu.SV33Z, Aradu.SY0M5, Aradu.T1HSP, Aradu.T28B2, Aradu.T4ZDC, Aradu.T6BP2,
Aradu.T8SPL, Aradu.T9ESX, Aradu.TA471, Aradu.TB51Z, Aradu.TE2EA, Aradu.TEP21, Aradu.TI0J6, Aradu.TP9JP, Aradu.TWJ70, Aradu.TX0HG, Aradu.U087J, Aradu.U1QIQ, Aradu.U38HX, Aradu.U3RTW, Aradu.U3UVH, Aradu.U60ZB, Aradu.U6QG3, Aradu.U876F, Aradu.U987Q, Aradu.U9FDN, Aradu.UA39X, Aradu.UB2GM, Aradu.UC0G4, Aradu.UCP9G, Aradu.UDR2U,
Aradu.UGB2T, Aradu.UGS4N, Aradu.UGT9X, Aradu.UIP3J, Aradu.US1LS, Aradu.UY7HB, Aradu.V2RP9, Aradu.V2X4P, Aradu.V84QG, Aradu.V8EG4, Aradu.V8Y8F, Aradu.V93L3, Aradu.V9D23, Aradu.VA3W7, Aradu.VC6QR, Aradu.VK9S0, Aradu.VKF10, Aradu.VKS8C, Aradu.VS24X, Aradu.VU8BB, Aradu.VU9H1, Aradu.VW1UV, Aradu.VX7C5, Aradu.VXN4X, Aradu.VY6JK,
Aradu.VZ2UJ, Aradu.W25G0, Aradu.W3DPY, Aradu.W6X5V, Aradu.W9V2Q, Aradu.WA9YH, Aradu.WDQ7I, Aradu.WH7SZ, Aradu.WHW2J, Aradu.WP1TU, Aradu.WU8UD, Aradu.WW1M5, Aradu.WXX95, Aradu.WYP7Q, Aradu.X4C6L, Aradu.X7C2B, Aradu.X7PL8, Aradu.X80S5, Aradu.X9V9T, Aradu.XC0HA, Aradu.XFQ8L, Aradu.XGN4F, Aradu.XH7AQ, Aradu.XK5XR, Aradu.XN88F,
Aradu.XNC7S, Aradu.XPB0N, Aradu.XQ74A, Aradu.XRA1G, Aradu.XRX70, Aradu.XV119, Aradu.Y1RGG, Aradu.Y1Z0R, Aradu.Y3KVT, Aradu.Y48ZX, Aradu.Y77A1, Aradu.Y8Z02, Aradu.YC877, Aradu.YE35L, Aradu.YG1G4, Aradu.YHB8Y, Aradu.YKL3P, Aradu.YLB96, Aradu.YP6NM, Aradu.YS61V, Aradu.YSL6L, Aradu.YV7WK, Aradu.YWR05, Aradu.Z074S, Aradu.Z16E3,
Aradu.Z3IUC, Aradu.Z41UQ, Aradu.Z57DK, Aradu.Z5HS0, Aradu.Z67MQ, Aradu.Z6X71, Aradu.Z7SBG, Aradu.Z83RP, Aradu.Z89VJ, Aradu.Z9YF8, Aradu.ZC72Q, Aradu.ZFB7W, Aradu.ZIV08, Aradu.ZJM8H, Aradu.ZK8VV, Aradu.ZM0JI, Aradu.ZP2JX, Aradu.ZP3B3, Aradu.ZSI1P, Aradu.ZT9FV, Aradu.ZUE9T

Regulon: Aradu.C1Q0A targets
